Organism: Deinococcus koreensis. Proteins placed by automatic annotation (unreviewed entries).

Sub-pathway: 1-deoxy-D-xylulose 5-phosphate from D-glyceraldehyde 3-phosphate and pyruvate
Step 1 of 1: 1-deoxy-D-xylulose-5-phosphate synthase (EC 2.2.1.7). Genes: dxs (CVO96_13875, A0A2K3V0J1)
  D-glyceraldehyde 3-phosphate + pyruvate + H(+) = 1-deoxy-D-xylulose 5-phosphate + CO2 [RHEA:12605]

Pathway: 1-deoxy-D-xylulose 5-phosphate biosynthesis (metabolic intermediate biosynthesis) in Deinococcus koreensis.
